Photosynthesis > photophosphorylation > photosystem II > PS-II complex > component PsbTc
Setaria viridis, MapMan bin assignment (PLAZA 5.0)

Identifier: 1.1.1.2.9
Parent bin: Photosynthesis > photophosphorylation > photosystem II > PS-II complex

Genes assigned to this bin (1):
- Sevir.9G044655
